VPS26C: predicted functional interactions
Reactome functional interaction network. Organism: Homo sapiens.

- VPS26C has a predicted functional interaction (classifier score) with VPS26A (0.96), VPS26B (0.93), VPS29 (0.91), XPO7 (0.89).